# Arginine biosynthesis - Burkholderia cenocepacia H111
KEGG pathway bceo00220
Organism: Burkholderia cenocepacia H111 (Prokaryotes > Bacteria > Betaproteobacteria > Burkholderia)
Genes are placed on KEGG's reference pathway by orthology. The organism may not use every step.
Class: Metabolism > Amino acid metabolism

[Ornithine biosynthesis, glutamate => ornithine (module M00028, complete in this genome)]
(1) L-Glutamate => N-Acetyl-L-glutamate. Acetyl-CoA + L-Glutamate <=> CoA + N-Acetyl-L-glutamate (R00259, EC 2.3.1.1). Catalysed by glutamate N-acetyltransferase / amino-acid N-acetyltransferase: argJ (I35_0423); amino-acid N-acetyltransferase: I35_2158.
(2) N-Acetyl-L-glutamate => N-Acetyl-L-glutamate 5-phosphate. ATP + N-Acetyl-L-glutamate <=> ADP + N-Acetyl-L-glutamate 5-phosphate (R02649, EC 2.7.2.8). Catalysed by acetylglutamate kinase: argB (I35_3169), I35_4437.
(3) N-Acetyl-L-glutamate 5-phosphate => N-Acetyl-L-glutamate 5-semialdehyde. N-Acetyl-L-glutamate 5-semialdehyde + Orthophosphate + NADP+ <=> N-Acetyl-L-glutamate 5-phosphate + NADPH + H+ (R03443, EC 1.2.1.38). Catalysed by N-acetyl-gamma-glutamyl-phosphate reductase: argC (I35_0191), argC (I35_4018).
(4) N-Acetyl-L-glutamate 5-semialdehyde => N-Acetylornithine. N-Acetylornithine + 2-Oxoglutarate <=> N-Acetyl-L-glutamate 5-semialdehyde + L-Glutamate (R02283, EC 2.6.1.11). Catalysed by acetylornithine/N-succinyldiaminopimelate aminotransferase: argD (I35_2562).
(5) N-Acetylornithine => L-Ornithine. N-Acetylornithine + H2O <=> Acetate + L-Ornithine (R00669, EC 3.5.1.16). Catalysed by acetylornithine deacetylase: I35_1941, I35_7649. Alternatively: N-Acetylornithine + L-Glutamate <=> L-Ornithine + N-Acetyl-L-glutamate (R02282, EC 2.3.1.35). Catalysed by glutamate N-acetyltransferase / amino-acid N-acetyltransferase: argJ.

[Arginine biosynthesis, ornithine => arginine (module M00844, complete in this genome)]
(1) Carbamoyl phosphate + L-Ornithine => L-Citrulline. Carbamoyl phosphate + L-Ornithine <=> Orthophosphate + L-Citrulline (R01398, EC 2.1.3.3). Catalysed by ornithine carbamoyltransferase: I35_2624.
(2) L-Citrulline + L-Aspartate => N-(L-Arginino)succinate. ATP + L-Citrulline + L-Aspartate <=> AMP + Diphosphate + N-(L-Arginino)succinate (R01954, EC 6.3.4.5). Catalysed by argininosuccinate synthase: argG (I35_4645).
(3) N-(L-Arginino)succinate => L-Arginine + Fumarate. N-(L-Arginino)succinate <=> Fumarate + L-Arginine (R01086, EC 4.3.2.1). Catalysed by argininosuccinate lyase: argH (I35_2499).

[Ornithine-ammonia cycle (module M00978, partly present)]
(1) Ammonia => L-Glutamine. ATP + L-Glutamate + Ammonia <=> ADP + Orthophosphate + L-Glutamine (R00253, EC 6.3.1.2). Catalysed by glutamine synthetase: puuA (I35_5935), glnA (I35_2151), I35_2165, I35_3068.
(2) L-Glutamine => Carbamoyl phosphate. 2 ATP + L-Glutamine + HCO3- + H2O <=> 2 ADP + Orthophosphate + L-Glutamate + Carbamoyl phosphate (R00575, EC 6.3.5.5). Catalysed by carbamoyl-phosphate synthase large subunit: carB (I35_1177); carbamoyl-phosphate synthase small subunit: carA (I35_1175).
(3) Carbamoyl phosphate => L-Citrulline. Reaction R01398 (I35_2624), as in step 1 of module M00844.
(4) L-Citrulline => N-(L-Arginino)succinate. Reaction R01954 (argG), as in step 2 of module M00844.
(5) N-(L-Arginino)succinate => L-Arginine. Reaction R01086 (argH), as in step 3 of module M00844.
(6) L-Arginine => CO2 + Ammonia. Reaction R13308. No gene is listed for this step.

[Further reactions]
* N-Acetyl-L-citrulline => L-Citrulline. N-Acetyl-L-citrulline + H2O <=> Acetate + L-Citrulline (R09107, EC 3.5.1.16). Catalysed by acetylornithine deacetylase: I35_1941, I35_7649.
* L-Glutamate <=> Ammonia. L-Glutamate + NAD+ + H2O <=> 2-Oxoglutarate + Ammonia + NADH + H+ (R00243, EC 1.4.1.2, 1.4.1.3). Catalysed by glutamate dehydrogenase (NAD(P)+): I35_0516; glutamate dehydrogenase: I35_5701.
* L-Glutamate <=> Ammonia. L-Glutamate + NADP+ + H2O <=> 2-Oxoglutarate + Ammonia + NADPH + H+ (R00248, EC 1.4.1.3). Catalysed by glutamate dehydrogenase (NAD(P)+): I35_0516.
* L-Glutamine => Ammonia. L-Glutamine + H2O <=> L-Glutamate + Ammonia (R00256, EC 3.5.1.2, 6.3.5.5). Catalysed by glutaminase: glsA (I35_6060); carbamoyl-phosphate synthase large subunit: carB; carbamoyl-phosphate synthase small subunit: carA.
* Urea <=> Urea-1-carboxylate. ATP + Urea + HCO3- <=> ADP + Orthophosphate + Urea-1-carboxylate (R00774, EC 6.3.4.6). Catalysed by urea/guanidine carboxylase: I35_7286, I35_3006.
* Urea-1-carboxylate => CO2. Urea-1-carboxylate + H2O <=> 2 CO2 + 2 Ammonia (R00005, EC 3.5.1.54). Catalysed by allophanate hydrolase: I35_7287.
* Urea => Ammonia + HCO3-. Urea + 2 H2O <=> HCO3- + 2 Ammonia (R13420, EC 3.5.1.5). Catalysed by urease subunit alpha: ureC (I35_0767); urease subunit beta: ureB (I35_0768); urease subunit gamma: ureA (I35_0769).
* 2-Oxoglutarate => L-Glutamate. L-Alanine + 2-Oxoglutarate <=> Pyruvate + L-Glutamate (R00258, EC 2.6.1.2). Catalysed by alanine-synthesizing transaminase: I35_1847.

[Modules complete in this genome]
* Ornithine biosynthesis, glutamate => ornithine (M00028)
* Arginine biosynthesis, ornithine => arginine (M00844)
